Flp/Tad pili in Desulfofustis limnaeus PPLL

Genome GCF_023169885.1 (Thermodesulfobacteriota); 6 of 12 orthologous groups present.

- CpaB, Flp/Tad pilus assembly protein CpaB/RcpC (COG3745): DPPLL_RS16375 (WP_284152255.1, 542 aa)
- CpaC, Flp/Tad pilus assembly secretin CpaC/RcpA (COG4964): DPPLL_RS16370 (WP_284154658.1, 479 aa)
- CpaF, Flp/Tad pilus assembly ATPase CpaF/TadA (COG4962): DPPLL_RS16365 (WP_284152254.1, 572 aa)
- TadB, Flp/Tad pilus assembly platform protein TadB (COG4965): DPPLL_RS16355 (WP_284152252.1, 290 aa), DPPLL_RS16360 (WP_284152253.1, 283 aa)
- TadD, Flp/Tad pilus assembly pilotin TadD, contains TPR repeats (COG5010): DPPLL_RS08315 (WP_284154335.1, 1268 aa)
- TadE, Flp/Tad pilus assembly protein TadE/TadG (TadG includes C-terminal von Willebrand factor A (vWFA) domain) (COG4961): DPPLL_RS16340 (WP_284152249.1, 216 aa)
Not found in this genome: CpaA (COG4960), CpaE (COG4963), Flp (COG3847), RcpB (COG6008), TadC (COG2064), TadF (COG6007)
